Organism: Solanum lycopersicum. Proteins placed by automatic annotation (unreviewed entries).

Member: phosphoenolpyruvate carboxykinase (ATP) (EC 4.1.1.49). Genes: Q8W505, LOC543812 (A0A3Q7G9B3), Solyc12g088160.2 (A0A3Q7JCG7)
  oxaloacetate + ATP = phosphoenolpyruvate + ADP + CO2 [RHEA:18617]

Pathway: gluconeogenesis (carbohydrate biosynthesis) in Solanum lycopersicum.
